Peroxisome - Dickeya ananatis
KEGG pathway dad04146
Organism: Dickeya ananatis (Prokaryotes > Bacteria > Enterobacteria > Dickeya)
The steps and any description are KEGG's general ones. This genome's genes are matched to them by orthology.
Only part of this genome's gene assignments is listed here.
Class: Cellular Processes > Transport and catabolism

## Genes
- icd (V6C41_19305): (GenBank) NADP-dependent isocitrate dehydrogenase [K00031; EC 1.1.1.42]
- V6C41_04705: long-chain fatty acid--CoA ligase [K01897; EC 6.2.1.3]
- fadD (V6C41_19050): (GenBank) long-chain-fatty-acid--CoA ligase FadD [K01897; EC 6.2.1.3]
- katB (V6C41_02675): (GenBank) catalase KatB [K03781; EC 1.11.1.6]
- sodC (V6C41_18750): (GenBank) superoxide dismutase [Cu-Zn] SodC [K04565; EC 1.15.1.1]
